Valine, leucine and isoleucine degradation in Treponema pectinovorum
Subsystem of 164.5 (emmamglass/ProbioticsAndWomensHealth), a genome-scale metabolic model of Treponema pectinovorum. It holds 7 reactions and 2 genes.
The model file names no subsystems; reactions are grouped by the subsystem or pathway that their identifiers have in BiGG, VMH, KEGG or MetaCyc, so a group may be only a fragment of its pathway.
Identifiers like anx:ACH33_12995 are KEGG genes, often of other species, which seem to stand in for this genome's matching genes.

1. Propionyl-Coa Carboxylase (rxn20619_c), EC 6.4.1.3
   Propionyl-CoA + H2CO3 + ATP => D-methylmalonyl-CoA + ADP + Phosphate + H+  (cytosol)
   Genes: anx:ACH33_12995

2. Valine Transaminase (rxn38055_c), EC 2.6.1.42, 2.6.1.6
   2-Oxoglutarate + L-Valine <=> L-Glutamate + 3-Methyl-2-oxobutanoate  (cytosol)
   Genes: tbe:Trebr_0863

3. Isoleucine Transaminase (rxn38053_c), EC 2.6.1.42
   L-Isoleucine + 2-Oxoglutarate <=> 3MOP + L-Glutamate  (cytosol)
   Genes: tbe:Trebr_0863

4. BRANCHED-CHAINAMINOTRANSFERLEU-RXN (rxn38054_c), EC 2.6.1.42, 2.6.1.6, 2.6.1.67
   L-Leucine + 2-Oxoglutarate <=> 4MOP + L-Glutamate  (cytosol)
   Genes: tbe:Trebr_0863

5. 4-Methyl-2-Oxopentanoate:Ferredoxin Oxidoreductase (Decarboxylating; Coa-3-Methylbutanoylating) (rxn14152_c), EC 1.2.7.7
   CoA + 4MOP + 2 Oxidizedferredoxin <=> Isovaleryl-CoA + CO2 + H+ + 2 Reducedferredoxin  (cytosol)

6. 3-Methylbutanoyl-CoA:(acceptor) 2,3-oxidoreductase (rxn02866_c), EC 1.3.8.4, 1.3.99.10, 1.3.99.3
   FAD + Isovaleryl-CoA <=> Dimethylacryloyl-CoA + FADH2  (cytosol)

7. (S)-3-Hydroxy-3-Methylglutaryl-Coa Hydro-Lyase (Trans-3-Methylglutaconyl-Coa-Forming) (rxn01504_c), EC 4.2.1.18
   HMG-CoA <=> 3-Methylglutaconyl-CoA + H2O  (cytosol)